EMBL GEMs Zunongwangia atlantica 22II14 10F7: Lipids
Organism: Zunongwangia atlantica 22II14 10F7
7 reactions and 6 genes.
The model file names no subsystems; reactions are grouped by the subsystem or pathway that their identifiers have in BiGG, VMH, KEGG or MetaCyc, so a group may be only a fragment of its pathway.

- Acetyl-CoA + Decanoyl CoA <-> 3-Oxododecanoyl-CoA + CoA in the cytosol. Acetyl CoA C acyltransferase  decanoyl CoA (EC 2.3.1.16), encoded by WP_084841604.1.
- Acetyl-CoA + Dodecanoyl CoA n C120CoA <-> 3-Oxotetradecanoyl-CoA + CoA in the cytosol. Acetyl CoA C acyltransferase  dodecanoyl CoA, encoded by WP_084841604.1.
- O2 + 2 2-Methylbutanoyl-CoA -> 2 H2O + 2 Trans-2-Methylbut-2-enoyl-CoA in the cytosol. Acyl CoA dehydrogenase  2 methylbutnoyl CoA (EC 1.3.99.2), encoded by WP_084841603.1.
- NAD+ + Decanoyl CoA <-> Trans-Dec-2-enoyl-CoA + H+ + NADH in the cytosol. Acyl CoA dehydrogenase  decanoyl CoA (EC 1.1.1, 1.3.99.3), encoded by WP_084841255.1.
- NAD+ + Dodecanoyl CoA n C120CoA <-> H+ + NADH + Trans Dodec 2 enoyl CoA in the cytosol. Acyl CoA dehydrogenase  dodecanoyl CoA, encoded by WP_084841255.1.
- NAD+ + 3-Hydroxy-2-methylpropanoate -> H+ + NADH + S Methylmalonate semialdehyde in the cytosol. 3 hydroxyacyl CoA dehydrogenase, encoded by WP_084841605.1.
- Acetyl-CoA + 17 H+ + 6 Malonyl-CoA + 12 NADPH -> 6 CO2 + 7 CoA + 5 H2O + 12 NADP+ + Tetradecanoate (n-C14:0) in the cytosol. B-ketoacyl synthetase (n-C14:0) (EC 2.3.1.41), encoded by WP_084842221.1 and WP_084842266.1.